flavonoid biosynthesis in Hapterophycus canaliculatus
Subsystem of phaeogem Hapterophycus canaliculatus MALE, a genome-scale metabolic model of Hapterophycus canaliculatus. It holds 3 reactions and 12 genes.

- 4-coumarate + CoA + ATP => (E)-4-coumaroyl-CoA + AMP + diphosphate in the cytosol. 4-Coumarate:CoA ligase (AMP-forming), encoded by H_canaliculatus_M_contigs5158_1_1.
- 3 H+ + 3 malonyl-CoA + (E)-4-coumaroyl-CoA => naringenin chalcone + 3 CO2 + 4 CoA in the cytosol. rxn01178, encoded by (H_canaliculatus_M_contigs67153_1_1) or (H_canaliculatus_M_contigs59654_1_1 and H_canaliculatus_M_contigs3482_2_3 and H_canaliculatus_M_contigs77720_1_1) or (H_canaliculatus_M_contigs3482_2_3 and H_canaliculatus_M_contigs67153_1_1 and H_canaliculatus_M_contigs77720_1_1 and H_canaliculatus_M_contigs56651_1_1 and H_canaliculatus_M_contigs59654_1_1) or (H_canaliculatus_M_contigs56651_1_1 and H_canaliculatus_M_contigs77720_1_1 and H_canaliculatus_M_contigs3482_2_3 and H_canaliculatus_M_contigs59654_1_1) or (H_canaliculatus_M_contigs3482_2_3) or (H_canaliculatus_M_contigs56651_1_1).
- naringenin chalcone => (2S)-naringenin in the cytosol. Naringenin chalcone isomerase, encoded by (H_canaliculatus_M_contigs33341_1_1) or (H_canaliculatus_M_contigs29266_1_1) or (H_canaliculatus_M_contigs33341_1_1 and H_canaliculatus_M_contigs54012_1_1 and H_canaliculatus_M_contigs29266_1_1 and H_canaliculatus_M_contigs46327_1_1) or (H_canaliculatus_M_contigs33341_1_1 and H_canaliculatus_M_contigs54012_1_1) or (H_canaliculatus_M_contigs46327_1_1) or (H_canaliculatus_M_contigs27150_1_1) or (H_canaliculatus_M_contigs8770_1_1).